Pathway: Valine, leucine and isoleucine degradation - Xenorhabdus sp. TH1
KEGG pathway xet00280
Organism: Xenorhabdus sp. TH1 (Prokaryotes > Bacteria > Enterobacteria > Xenorhabdus)
Projected from a reference pathway through KEGG orthologs, so not all of it need apply to this organism.
Only part of this genome's gene assignments is listed here.
Class: Metabolism > Amino acid metabolism

Reactions
- Enzyme N6-(dihydrolipoyl)lysine => Enzyme N6-(lipoyl)lysine. Enzyme N6-(dihydrolipoyl)lysine + NAD+ <=> Enzyme N6-(lipoyl)lysine + NADH + H+ (R07618, EC 1.8.1.4). Catalysed by dihydrolipoyl dehydrogenase: lpdA (WDV74_03895).
- 2-Methylbut-2-enoyl-CoA => (2S,3S)-3-Hydroxy-2-methylbutanoyl-CoA. (2S,3S)-3-Hydroxy-2-methylbutanoyl-CoA <=> 2-Methylbut-2-enoyl-CoA + H2O (R04204, EC 4.2.1.17). Catalysed by enoyl-CoA hydratase: paaF (WDV74_00495); 3-hydroxyacyl-CoA dehydrogenase / enoyl-CoA hydratase / 3-hydroxybutyryl-CoA epimerase: fadJ (WDV74_05130); 3-hydroxyacyl-CoA dehydrogenase / enoyl-CoA hydratase / 3-hydroxybutyryl-CoA epimerase / enoyl-CoA isomerase: fadB (WDV74_03135).
- (2S,3S)-3-Hydroxy-2-methylbutanoyl-CoA <=> 2-Methylacetoacetyl-CoA. (2S,3S)-3-Hydroxy-2-methylbutanoyl-CoA + NAD+ <=> 2-Methylacetoacetyl-CoA + NADH + H+ (R04203, EC 1.1.1.35). Catalysed by 3-hydroxyacyl-CoA dehydrogenase / enoyl-CoA hydratase / 3-hydroxybutyryl-CoA epimerase: fadJ; 3-hydroxyacyl-CoA dehydrogenase / enoyl-CoA hydratase / 3-hydroxybutyryl-CoA epimerase / enoyl-CoA isomerase: fadB.
- 2-Methylacetoacetyl-CoA => Propanoyl-CoA + Acetyl-CoA. Propanoyl-CoA + Acetyl-CoA <=> CoA + 2-Methylacetoacetyl-CoA (R00927, EC 2.3.1.16). Catalysed by acetyl-CoA acyltransferase: fadA (WDV74_03130), fadI (WDV74_05125).
- Acetyl-CoA <=> Acetoacetyl-CoA. 2 Acetyl-CoA <=> CoA + Acetoacetyl-CoA (R00238, EC 2.3.1.16). Catalysed by acetyl-CoA acyltransferase: fadA, fadI.
- 2-Methylprop-2-enoyl-CoA => (S)-3-Hydroxyisobutyryl-CoA. 2-Methylprop-2-enoyl-CoA + H2O <=> (S)-3-Hydroxyisobutyryl-CoA (R04224, EC 4.2.1.17). Catalysed by enoyl-CoA hydratase: paaF; 3-hydroxyacyl-CoA dehydrogenase / enoyl-CoA hydratase / 3-hydroxybutyryl-CoA epimerase: fadJ; 3-hydroxyacyl-CoA dehydrogenase / enoyl-CoA hydratase / 3-hydroxybutyryl-CoA epimerase / enoyl-CoA isomerase: fadB.
- 3-Methylcrotonyl-CoA <=> 3-Hydroxyisovaleryl-CoA. 3-Hydroxyisovaleryl-CoA <=> 3-Methylcrotonyl-CoA + H2O (R04137, EC 4.2.1.17). Catalysed by enoyl-CoA hydratase: paaF; 3-hydroxyacyl-CoA dehydrogenase / enoyl-CoA hydratase / 3-hydroxybutyryl-CoA epimerase: fadJ; 3-hydroxyacyl-CoA dehydrogenase / enoyl-CoA hydratase / 3-hydroxybutyryl-CoA epimerase / enoyl-CoA isomerase: fadB.
